MapMan bin: Lipid metabolism > fatty acid biosynthesis > mitochondrial fatty acid synthase (mtFAS) system > ketoacyl-ACP synthase (mtKAS)
Species: Punica granatum
Database: MapMan bin assignment (PLAZA 5.0)
Identifier: 5.1.5.5
Parent bin: Lipid metabolism > fatty acid biosynthesis > mitochondrial fatty acid synthase (mtFAS) system

Genes assigned to this bin (1):
- PGR004G0976
